esterified suberin biosynthesis

Organism: Sphagnum fallax
Source: SfallaxCyc enzyme list, placed on PMN pathways by enzyme name (computationally predicted pathway/genome database)

Reaction steps:
1. feruloyl-CoA + 16-hydroxypalmitate => coenzyme A + 16-feruloyloxypalmitate (EC 2.3.1.188; RXN-10749)
   enzyme: omega-hydroxypalmitate O-feruloyl transferase, encoded by Sphfalx01G199500, Sphfalx08G078400, Sphfalx09G071300, Sphfalx11G017200, Sphfalx11G017300

Genes (5): Sphfalx01G199500, Sphfalx08G078400, Sphfalx09G071300, Sphfalx11G017200, Sphfalx11G017300

Identifier: PWY-7120
Pathway class: Metabolic Clusters; Plant Cell Structures
Linked pathways: 16-hydroxypalmitate -> suberin monomers biosynthesis
Evidence in the reference record: experimental
References: PMID 19759341, 19846769, 17259262

Summary (from the reference record of this pathway):
Suberin is a polymeric plant cell wall constituent mainly found in the epidermal tissues of underground plant parts. Suberin consists of two domains, a polyaromatic and a polyaliphatic domain. The polyaromatics are predominately located within the primary cell wall, and the polyaliphatics are located between the primary cell wall and the plasmalemma. The two domains are supposed to be cross-linked. Esterification of the different aliphatic monomers to the aromatic components and glycerol may be an important means of achieving the cross-linking that is required to form a protective hydrophobic polymeric matrix [PMID 19846769].
